DNA replication in Maribacter ulvicola

Class: Genetic information processing. Proteins placed by automatic annotation (unreviewed entries).

Other members. Genes: SAMN05421797_11088 (A0A1N7A3C5)
